Organism: Erigeron canadensis
Source: MapMan bin assignment (PLAZA 5.0)

Genes assigned to this bin (11):
ECA236G0940, ECA233G3721, ECA248G0936, ECA233G4075, ECA240G2594, ECA233G0020, ECA240G1995, ECA233G2216, ECA247G2436, ECA247G3183, ECA240G0941

MapMan bin: Solute transport > carrier-mediated transport > MFS superfamily > phosphate transporter (PHT1)
Identifier: 24.2.2.6
Parent bin: Solute transport > carrier-mediated transport > MFS superfamily
